Fatty acid activation in Frankia discariae BCU110501
Subsystem of EMBL GEMs Frankia discariae BCU110501, a genome-scale metabolic model of Frankia discariae BCU110501. It holds 6 reactions and 7 genes.
The model file names no subsystems; reactions are grouped by the subsystem or pathway that their identifiers have in BiGG, VMH, KEGG or MetaCyc, so a group may be only a fragment of its pathway.

1. Fatty acid  CoA ligase  hexadecanoate, EC 6.2.1.3
   ATP + CoA + Hexadecanoate (n-C16:0) → AMP + Palmitoyl-CoA (n-C16:0CoA) + Diphosphate  (cytosol)
   Genes: WP_018501810.1 or WP_018503153.1 or WP_018503507.1 or WP_018503681.1 or WP_026239535.1 or WP_026239570.1 or WP_026240344.1

2. Fatty acid  CoA ligase  hexadecenoate
   ATP + CoA + Hexadecenoate (n-C16:1) → AMP + Hexadecenoyl-CoA (n-C16:1CoA) + Diphosphate  (cytosol)
   Genes: WP_018501810.1 or WP_018503153.1 or WP_018503681.1 or WP_026239535.1

3. Fatty acid  CoA ligase  octadecanoate, EC 6.2.1.3
   ATP + CoA + Octadecanoate (n-C18:0) → AMP + Diphosphate + Stearoyl-CoA (n-C18:0CoA)  (cytosol)
   Genes: WP_018503153.1

4. Fatty acid  CoA ligase  octadecenoate
   ATP + CoA + Octadecenoate (n-C18:1) → AMP + Octadecenoyl-CoA (n-C18:1CoA) + Diphosphate  (cytosol)
   Genes: WP_018501810.1 or WP_018503153.1 or WP_018503681.1 or WP_026239535.1

5. Fatty-acid--CoA ligase
   ATP + CoA + Arachidic acid → AMP + Diphosphate + Arachidyl coenzyme A  (cytosol)
   Genes: WP_018503153.1

6. Fatty-acid--CoA ligase (octanoate), EC 6.2.1.3
   ATP + CoA + Octanoate (n-C8:0) → AMP + Octanoyl-CoA (n-C8:0CoA) + Diphosphate  (cytosol)
   Genes: WP_018503153.1